# Protein biosynthesis > ribosome biogenesis > large ribosomal subunit (LSU) > LSU processome > pre-60S ribosomal subunit nuclear assembly > regulatory GTPase (NUG2)

Organism: Trochodendron aralioides
Source: MapMan bin assignment (PLAZA 5.0)

Genes assigned to this bin (2):
- TAR624G1142
- TAR626G1410

Identifier: 17.1.2.2.1.15
Parent bin: Protein biosynthesis > ribosome biogenesis > large ribosomal subunit (LSU) > LSU processome > pre-60S ribosomal subunit nuclear assembly
